Organism: Arabidopsis lyrata
Source: PlantRegMap
Method: promoter scan with the factor's binding motif, no further support

Genes with the motif in their promoter (242):
923908 313103 470515 933385 353194 472220 488888 482590 494871 490501 937305 343146 926536 491122 946180 476302 489930 915596 497180 490023 927762 486151 952533 950966 951801
470766 473078 934451 494438 486598 946508 901667 482458 947956 939371 903319 477537 907322 941349 470872 950024 920734 487924 490004 480427 946907 484593 911913 490463 927383
486976 936798 930178 471706 908040 920365 897443 901838 337408 491759 316232 355983 478729 484841 918764 490694 917747 940107 930144 479896 476660 487267 915732 888198 921894
947636 470975 486203 473781 922926 949660 933672 939340 476775 484357 485380 899275 904347 915006 944190 485602 482483 478870 470785 916001 936746 343386 919563 924834 359646
489255 486012 318695 482561 946756 936648 324433 890648 901652 890781 491427 924122 352044 475169 934434 928563 481568 938968 949647 901986 493981 912995 495086 315648 338284
481490 900358 339096 951297 474572 948474 907223 887390 491976 317863 494458 321210 496913 925957 497529 478672 323081 896182 320841 930429 494209 497040 471480 476662 887642
323127 471615 494062 484460 474364 951569 348938 937708 907117 475428 476794 925110 484067 494529 473038 492401 941545 891217 887494 471354 888595 489600 328538 920738 921118
923020 471076 358465 939599 946285 472207 898513 485679 486755 320802 496304 471189 474007 927898 920418 931769 923075 472619 483704 484466 471531 471223 925861 475935 489650
491703 474886 938428 946937 901608 483529 941395 923114 477837 470516 923419 922857 940314 920496 479140 478063 489751 949618 481034 485979 490724 893177 484673 494028 484902
479252 925891 345443 481623 485058 493812 489300 341963 313884 490566 497178 491314 354618 941943 491308 492615 352459

Regulon: 484166 targets
